Gut microbiome atlas model msp_0996: Sphingolipid metabolism
Organism: unclassified Clostridiales 4 (metagenomic species pangenome msp_0996)
4 reactions.
The model file names no subsystems; reactions are grouped by the subsystem or pathway that their identifiers have in BiGG, VMH, KEGG or MetaCyc, so a group may be only a fragment of its pathway.

- H2O + LacCer → beta D-Galactose + Glucocerebroside in the cytosol. beta-D-Galactosyl-1,4-beta-D-glucosylceramide galactohydrolase (EC 3.2.1.23), no gene assigned.
- H2O + Glucocerebroside → D-Glucose + Ceramide in the cytosol. D-Glucosyl-N-acylsphingosine glucohydrolase (EC 3.2.1.45), no gene assigned.
- H2O + GM4 → Neu5Ac + Cerebroside in the cytosol. Acylneuraminyl hydrolase (EC 3.2.1.18), no gene assigned.
- H2O + LacCer → Galactose + Glucocerebroside in the cytosol. beta-D-Galactosyl-1,4-beta-D-glucosylceramide galactohydrolase (EC 3.2.1.23), no gene assigned.